# Secondary metabolism > phenolics > flavonoid biosynthesis > chalcones

Organism: Oryza alta
Source: MapMan bin assignment (PLAZA 5.0)

Secondary metabolism > phenolics > flavonoid biosynthesis > chalcones > chalcone synthase activity (6):
GWHGAZTO064296, GWHGAZTO056983, GWHGAZTO069818, GWHGAZTO012252, GWHGAZTO050631, GWHGAZTO018374

Identifier: 9.2.2.2
Parent bin: Secondary metabolism > phenolics > flavonoid biosynthesis
Child terms with annotated genes: Secondary metabolism > phenolics > flavonoid biosynthesis > chalcones > chalcone synthase activity (6)
